2-deoxy-D-ribose 1-phosphate degradation in Amygdalobacter nucleatus

Class: Carbohydrate degradation. Proteins placed by automatic annotation (unreviewed entries).

Sub-pathway: D-glyceraldehyde 3-phosphate and acetaldehyde from 2-deoxy-alpha-D-ribose 1-phosphate
Step 2 of 2: deoxyribose-phosphate aldolase (EC 4.1.2.4). Genes: deoC (HMPREF1872_01026, A0A133YAN3)
  2-deoxy-D-ribose 5-phosphate = D-glyceraldehyde 3-phosphate + acetaldehyde [RHEA:12821]
